EMBL GEMs Clostridium akagii DSM 12554: Transport, Outer Membrane Porin
Organism: Clostridium akagii DSM 12554
53 reactions and 2 genes.
The model file names no subsystems; reactions are grouped by the subsystem or pathway that their identifiers have in BiGG, VMH, KEGG or MetaCyc, so a group may be only a fragment of its pathway.

1. 3 hydroxyphenylacetic acid transport via diffusion extracellular to periplasm
   3 Hydroxyphenylacetic acid [extracellular space] <=> 3 Hydroxyphenylacetic acid [periplasm]
   Genes: WP_026883988.1

2. 5-Dehydro-D-gluconate transport via diffusion (extracellular to periplasm)
   5-Dehydro-D-gluconate [extracellular space] <=> 5-Dehydro-D-gluconate [periplasm]

3. Acetate transport via diffusion (extracellular to periplasm)
   Acetate [extracellular space] <=> Acetate [periplasm]
   Genes: WP_026883602.1

4. Adenine transport via diffusion (extracellular to periplasm)
   Adenine [extracellular space] <=> Adenine [periplasm]

5. Agmatine transport via diffusion (extracellular to periplasm)
   Agmatine [extracellular space] <=> Agmatine [periplasm]

6. GlcNAc-anhMurNAc transport via diffusion (extracellular to periplasm)
   N-Acetyl-D-glucosamine(anhydrous)N-Acetylmuramic acid [extracellular space] <=> N-Acetyl-D-glucosamine(anhydrous)N-Acetylmuramic acid [periplasm]

7. Arsenite transport via diffusion (extracellular to periplasm)
   Arsenite [extracellular space] <=> Arsenite [periplasm]

8. Butyrate transport via diffusion (extracellular to periplasm)
   Butyrate (n-C4:0) [extracellular space] <=> Butyrate (n-C4:0) [periplasm]
   Genes: WP_026883602.1

9. Calcium (Ca+2) transport via diffusion (extracellular to periplasm), EC 3.6.3.8
   Calcium [extracellular space] <=> Calcium [periplasm]
   Genes: WP_026883602.1

10. Cadmium (Cd+2) transport via diffusion (extracellular to periplasm)
   Cadmium [extracellular space] <=> Cadmium [periplasm]
   Genes: WP_026883602.1

11. Chloride (Cl-1) transport via diffusion (extracellular to periplasm)
   Chloride [extracellular space] <=> Chloride [periplasm]
   Genes: WP_026883602.1

12. CO2 transport via diffusion (extracellular to periplasm)
   CO2 [extracellular space] <=> CO2 [periplasm]
   Genes: WP_026883602.1

13. Cobalt (Co+2) transport via diffusion (extracellular to periplasm)
   Co2+ [extracellular space] <=> Co2+ [periplasm]
   Genes: WP_026883602.1

14. Copper (Cu+2) transport via diffusion (extracellular to periplasm)
   Cu2+ [extracellular space] <=> Cu2+ [periplasm]
   Genes: WP_026883602.1

15. Copper (Cu+1) transport via diffusion (extracellular to periplasm)
   Cu+ [extracellular space] <=> Cu+ [periplasm]
   Genes: WP_026883602.1

16. D-Alanine transport via diffusion (extracellular to periplasm)
   D-Alanine [extracellular space] <=> D-Alanine [periplasm]

17. D-arabinose transport via diffusion (extracellular to periplasm)
   D Arabinose [extracellular space] <=> D Arabinose [periplasm]
   Genes: WP_026883988.1

18. Ethanol transport via diffusion (extracellular to periplasm)
   Ethanol [extracellular space] <=> Ethanol [periplasm]
   Genes: WP_026883602.1

19. Formaldehyde transport via diffusion (extracellular to periplasm)
   Formaldehyde [extracellular space] <=> Formaldehyde [periplasm]

20. Iron (II) transport via diffusion (extracellular to periplasm)
   Fe2+ [extracellular space] <=> Fe2+ [periplasm]
   Genes: WP_026883602.1

21. Iron (III) transport via diffusion (extracellular to periplasm)
   Fe3+ [extracellular space] <=> Fe3+ [periplasm]
   Genes: WP_026883602.1

22. Formate transport via diffusion (extracellular to periplasm)
   Formate [extracellular space] <=> Formate [periplasm]
   Genes: WP_026883602.1

23. D-galacturonate transport via diffusion (extracellular to periplasm)
   D-Galacturonate [extracellular space] <=> D-Galacturonate [periplasm]
   Genes: WP_026883602.1

24. Glucose transport via diffusion (extracellular to periplasm)
   D-Glucose [extracellular space] <=> D-Glucose [periplasm]

25. D-glucuronat transport via diffusion (extracellular to periplasm)
   D-Glucuronate [extracellular space] <=> D-Glucuronate [periplasm]
   Genes: WP_026883602.1

26. Glycerol transport via diffusion (extracellular to periplasm)
   Glycerol [extracellular space] <=> Glycerol [periplasm]
   Genes: WP_026883602.1

27. H2O transport via diffusion (extracellular to periplasm)
   H2O [extracellular space] <=> H2O [periplasm]
   Genes: WP_026883602.1 (can also be spontaneous)

28. Hydrogen transport via diffusion (extracellular to periplasm)
   H2 [extracellular space] <=> H2 [periplasm]
   Genes: WP_026883602.1

29. Proton transport via diffusion (extracellular to periplasm)
   H+ [extracellular space] <=> H+ [periplasm]
   Genes: WP_026883602.1

30. Hexanoate transport via diffusion (extracellular to periplasm)
   Hexanoate (n-C6:0) [extracellular space] <=> Hexanoate (n-C6:0) [periplasm]

31. Hypoxanthine transport via diffusion (extracellular to periplasm)
   Hypoxanthine [extracellular space] <=> Hypoxanthine [periplasm]
   Genes: WP_026883602.1

32. L-idonate transport via diffusion (extracellular to periplasm)
   L-Idonate [extracellular space] <=> L-Idonate [periplasm]

33. L-isoleucine transport via diffusion (extracellular to periplasm)
   L-Isoleucine [extracellular space] <=> L-Isoleucine [periplasm]
   Genes: WP_026883602.1

34. L-leucine transport via diffusion (extracellular to periplasm)
   L-Leucine [extracellular space] <=> L-Leucine [periplasm]
   Genes: WP_026883602.1

35. L-lysine transport via diffusion (extracellular to periplasm)
   L-Lysine [extracellular space] <=> L-Lysine [periplasm]
   Genes: WP_026883602.1

36. Melibiose transport via diffusion (extracellular to periplasm)
   Melibiose [extracellular space] <=> Melibiose [periplasm]

37. Methanol transport via diffusion (extracellular to periplasm)
   Methanol [extracellular space] <=> Methanol [periplasm]
   Genes: WP_026883602.1

38. Magnesium (Mg+2) transport via diffusion (extracellular to periplasm)
   Magnesium [extracellular space] <=> Magnesium [periplasm]
   Genes: WP_026883602.1

39. Manganese (Mn+2) transport via diffusion (extracellular to periplasm)
   Mn2+ [extracellular space] <=> Mn2+ [periplasm]
   Genes: WP_026883602.1

40. Methanesulfonate transport via diffusion (extracellular to periplasm)
   Methanesulfonate [extracellular space] <=> Methanesulfonate [periplasm]
   Genes: WP_026883602.1

41. Sodium transport via diffusion (extracellular to periplasm)
   Sodium [extracellular space] <=> Sodium [periplasm]
   Genes: WP_026883602.1

42. Ammonia transport via diffusion (extracellular to periplasm)
   Ammonium [extracellular space] <=> Ammonium [periplasm]
   Genes: WP_026883602.1 (can also be spontaneous)

43. Nickel transport via diffusion (extracellular to periplasm)
   Nickel [extracellular space] <=> Nickel [periplasm]
   Genes: WP_026883602.1

44. Nitrite transport via diffusion (extracellular to periplasm)
   Nitrite [extracellular space] <=> Nitrite [periplasm]
   Genes: WP_026883602.1

45. Nitrate transport via diffusion (extracellular to periplasm)
   Nitrate [extracellular space] <=> Nitrate [periplasm]
   Genes: WP_026883602.1

46. Phosphate transport via diffusion (extracellular to periplasm)
   Phosphate [extracellular space] <=> Phosphate [periplasm]
   Genes: WP_026883602.1

47. Propionate transport via diffusion
   Propionate (n-C3:0) [extracellular space] <=> Propionate (n-C3:0) [periplasm]
   Genes: WP_026883602.1

48. Pyruvate transport via diffusion (extracellular to periplasm)
   Pyruvate [extracellular space] <=> Pyruvate [periplasm]
   Genes: WP_026883602.1

49. Raffinose transport transport via diffusion extracellular to periplasm
   Raffinose [extracellular space] <=> Raffinose [periplasm]
   Genes: WP_026883988.1

50. Ribose transport via diffusion (extracellular to periplasm)
   D-Ribose [extracellular space] <=> D-Ribose [periplasm]

51. Sulfate transport via diffusion (extracellular to periplasm)
   Sulfate [extracellular space] <=> Sulfate [periplasm]
   Genes: WP_026883602.1

52. Taurine transport via diffusion (extracellular to periplasm)
   Taurine [extracellular space] <=> Taurine [periplasm]
   Genes: WP_026883602.1

53. Zinc (Zn+2) transport via diffusion (extracellular to periplasm)
   Zinc [extracellular space] <=> Zinc [periplasm]
   Genes: WP_026883602.1

Genes: WP_026883988.1, WP_026883602.1